C5-Branched dibasic acid metabolism - Candidatus Mikella endobia
KEGG pathway cmik00660
Organism: Candidatus Mikella endobia (Prokaryotes > Bacteria > Enterobacteria > Mikella)
Derived from the reference map by orthology, which does not show that the pathway is active here.
Class: Metabolism > Carbohydrate metabolism

[Isoleucine biosynthesis, pyruvate => 2-oxobutanoate (module M00535, partly present)]
(1) Pyruvate => (R)-2-Methylmalate. Reaction R07399. No gene is listed for this step.
(2) (R)-2-Methylmalate <=> 2-Methylmaleate. (R)-2-Methylmalate <=> 2-Methylmaleate + H2O (R03896, EC 4.2.1.35). Catalysed by 3-isopropylmalate/(R)-2-methylmalate dehydratase large subunit: leuC (PMARG_ME00191); 3-isopropylmalate/(R)-2-methylmalate dehydratase small subunit: leuD (PMARG_ME00192).
(3) 2-Methylmaleate <=> D-erythro-3-Methylmalate. 2-Methylmaleate + H2O <=> D-erythro-3-Methylmalate (R03898, EC 4.2.1.35). Catalysed by 3-isopropylmalate/(R)-2-methylmalate dehydratase large subunit: leuC; 3-isopropylmalate/(R)-2-methylmalate dehydratase small subunit: leuD.
(4) D-erythro-3-Methylmalate <=> 2-Oxobutanoate. 2-Oxobutanoate + CO2 + NADH + H+ <=> D-erythro-3-Methylmalate + NAD+ (R00994, EC 1.1.1.85). Catalysed by 3-isopropylmalate dehydrogenase: leuB (PMARG_ME00190).

[Further reactions]
  Itaconate <=> Itaconyl-CoA. ATP + Itaconate + CoA <=> ADP + Orthophosphate + Itaconyl-CoA (R02404, EC 6.2.1.5). Catalysed by succinyl-CoA synthetase alpha subunit: sucD (PMARG_ME00167); succinyl-CoA synthetase beta subunit: sucC (PMARG_ME00166).
